MapMan bin: 5 > 1 > 3 > 2 > 3 > 1
Species: Solanum tuberosum
Database: MapMan bin assignment (Mercator4 v7, UniTato)
Identifier: 5.1.3.2.3.1
Parent bin: Lipid metabolism > fatty acid metabolism > acetyl-CoA carboxylation > polymeric acetyl-CoA carboxylase complex > BC-BCCP-BADC subcomplex

Genes assigned to this bin (1):
- Soltu.DM.01G003920
